Membrane Lipid Metabolism in Niameybacter massiliensis Mt14
Subsystem of EMBL GEMs Niameybacter massiliensis Mt14, a genome-scale metabolic model of Niameybacter massiliensis Mt14. It holds 25 reactions and 13 genes.
The model file names no subsystems; reactions are grouped by the subsystem or pathway that their identifiers have in BiGG, VMH, KEGG or MetaCyc, so a group may be only a fragment of its pathway.

1. Acetyl-CoA C-acyltransferase (butanoyl-CoA) (r) (ACACT2r), EC 2.3.1.9
   Acetyl-CoA + Butanoyl-CoA ⇌ 3-Oxohexanoyl-CoA + CoA  (cytosol)

2. Acetyl-CoA carboxylase (ACCOAC), EC 6.4.1.2
   Acetyl-CoA + ATP + Bicarbonate → ADP + H+ + Malonyl-CoA + Phosphate  (cytosol)
   Genes: (WP_053985137.1 and WP_082238806.1) or (WP_053982470.1 and WP_053982472.1 and WP_053982473.1 and WP_053982474.1) or (WP_053982385.1 and WP_053982470.1 and WP_053982472.1 and WP_053982473.1 and WP_053982474.1)

3. Malonyl-CoA-ACP transacylase (MCOATA), EC 2.3.1.86
   Acyl carrier protein + Malonyl-CoA ⇌ CoA + Malonyl-[acyl-carrier protein]  (cytosol)
   Genes: WP_053982467.1 and WP_053983982.1

4. Beta-ketoacyl-ACP synthase (KAS14), EC 2.3.1.86
   Acetyl-ACP + H+ + Malonyl-[acyl-carrier protein] → Acyl carrier protein + Acetoacetyl-ACP + CO2  (cytosol)
   Genes: WP_053982465.1 or WP_053982469.1

5. Acetyl-CoA ACP transacylase (ACOATA), EC 2.3.1.86
   Acyl carrier protein + Acetyl-CoA ⇌ Acetyl-ACP + CoA  (cytosol)
   Genes: WP_053982465.1 or (WP_053982465.1 and WP_053983982.1)

6. Beta-ketoacyl-ACP synthase (2) (KAS15), EC 2.3.1.180
   Acetyl-CoA + H+ + Malonyl-[acyl-carrier protein] → Acetoacetyl-ACP + CO2 + CoA  (cytosol)
   Genes: WP_053982465.1

7. Malonyl-ACP decarboxylase (MACPD), EC 4.1.1.87
   H+ + Malonyl-[acyl-carrier protein] → Acetyl-ACP + CO2  (cytosol)
   Genes: WP_053982465.1

8. Acyl-CoA dehydrogenase (octanoyl-CoA) (ACOAD3f), EC 1.3.99.3
   FAD + Octanoyl-CoA (n-C8:0CoA) ⇌ FADH2 + Trans-Oct-2-enoyl-CoA  (cytosol)

9. 3-hydroxyacyl-CoA dehydratase (3-hydroxyoctanoyl-CoA) (ECOAH3), EC 4.2.1.74
   (S)-3-Hydroxyoctanoyl-CoA ⇌ H2O + Trans-Oct-2-enoyl-CoA  (cytosol)

10. Acyl-CoA dehydrogenase (hexadecanoyl-CoA) (ACOAD7f), EC 1.3.99.3
   FAD + Palmitoyl-CoA (n-C16:0CoA) ⇌ FADH2 + Trans-Hexadec-2-enoyl-CoA  (cytosol)

11. 3-cis-2-trans-enoyl-CoA isomerase (CTECOAI7), EC 5.3.3.8
   Hexadecenoyl-CoA (n-C16:1CoA) ⇌ Trans-Hexadec-2-enoyl-CoA  (cytosol)
   Genes: WP_082238774.1

12. 3-cis-2-trans-enoyl-CoA isomerase (CTECOAI6), EC 5.3.3.8
   Tetradecenoyl-CoA (n-C14:1CoA) ⇌ Trans-Tetradec-2-enoyl-CoA  (cytosol)
   Genes: WP_082238774.1

13. 3-hydroxyacyl-CoA dehydratase (3-hydroxytetradecanoyl-CoA) (ECOAH6), EC 4.2.1.74
   (S)-3-Hydroxytetradecanoyl-CoA ⇌ H2O + Trans-Tetradec-2-enoyl-CoA  (cytosol)

14. 3-hydroxyacyl-CoA dehydrogenase (3-oxooctanoyl-CoA) (HACD3i), EC 1.1.1.35
   (S)-3-Hydroxyoctanoyl-CoA + NAD+ → 3-Oxooctanoyl-CoA + H+ + NADH  (cytosol)
   Genes: WP_082238774.1

15. 3-hydroxyacyl-CoA dehydrogenase (3-oxotetradecanoyl-CoA) (HACD6i), EC 1.1.1.35
   (S)-3-Hydroxytetradecanoyl-CoA + NAD+ → 3-Oxotetradecanoyl-CoA + H+ + NADH  (cytosol)
   Genes: WP_082238774.1

16. CDP-Diacylglycerol pyrophostatase (Ecoli) (CDAPPA_EC)
   H2O + 0.02 CDPdiacylglycerol (E coli) → CMP + 2 H+ + 0.02 Phosphatidate (E.coli)  (cytosol)

17. CDP-Diacylglycerol synthetase (Ecoli) (DASYN_EC)
   CTP + H+ + 0.02 Phosphatidate (E.coli) ⇌ Diphosphate + 0.02 CDPdiacylglycerol (E coli)  (cytosol)
   Genes: WP_082238692.1

18. 3-hydroxyacyl-CoA dehydrogenase (acetoacetyl-CoA) (HACD1), EC 1.1.1.35
   Acetoacetyl-CoA + H+ + NADH ⇌ (S)-3-Hydroxybutanoyl-CoA + NAD+  (cytosol)

19. 3-hydroxyacyl-CoA dehydrogenase (acetoacetyl-CoA) (HACD1i), EC 1.1.1.35
   (S)-3-Hydroxybutanoyl-CoA + NAD+ → Acetoacetyl-CoA + H+ + NADH  (cytosol)
   Genes: WP_082238774.1

20. 3-hydroxyacyl-CoA dehydrogenase (3-oxodecanoyl-CoA) (HACD4), EC 1.1.1.35
   3-Oxodecanoyl-CoA + H+ + NADH ⇌ (S)-3-Hydroxydecanoyl-CoA + NAD+  (cytosol)

21. 3-hydroxyacyl-CoA dehydrogenase (3-oxodecanoyl-CoA) (HACD4i), EC 1.1.1.35
   (S)-3-Hydroxydecanoyl-CoA + NAD+ → 3-Oxodecanoyl-CoA + H+ + NADH  (cytosol)
   Genes: WP_082238774.1

22. 3-hydroxyacyl-CoA dehydrogenase (3-oxododecanoyl-CoA) (HACD5), EC 1.1.1.35
   3-Oxododecanoyl-CoA + H+ + NADH ⇌ (S)-3-Hydroxydodecanoyl-CoA + NAD+  (cytosol)

23. 3-hydroxyacyl-CoA dehydrogenase (3-oxododecanoyl-CoA) (HACD5i), EC 1.1.1.35
   (S)-3-Hydroxydodecanoyl-CoA + NAD+ → 3-Oxododecanoyl-CoA + H+ + NADH  (cytosol)
   Genes: WP_082238774.1

24. 3-hydroxyacyl-CoA dehydrogenase (3-oxooctadecanoyl-CoA), peroxisomal (HACD8), EC 1.1.1.35
   3-Oxooctadecanoyl-CoA + H+ + NADH ⇌ (S)-3-Hydroxyoctadecanoyl-CoA + NAD+  (cytosol)

25. 3-hydroxyacyl-CoA dehydrogenase (3-oxooctadecanoyl-CoA) (HACD8i), EC 1.1.1.35
   (S)-3-Hydroxyoctadecanoyl-CoA + NAD+ → 3-Oxooctadecanoyl-CoA + H+ + NADH  (cytosol)
   Genes: WP_082238774.1

Genes: WP_053985137.1, WP_082238806.1, WP_053982470.1, WP_053982472.1, WP_053982473.1, WP_053982474.1, WP_053982385.1, WP_053982465.1, WP_053983982.1, WP_082238774.1, WP_082238692.1, WP_053982469.1, WP_053982467.1